Clusters of the STRING functional association network
Organism: Parvimonas micra
Each line gives the genes, then the name.

AIZ36893.1, AIZ36894.1, AIZ36895.1, AIZ36896.1, AIZ36897.1 -> ABC-2 type transporter, and Phosphorelay signal transduction system
AIZ35890.1, AIZ35891.1, AIZ35892.1, AIZ35949.1, AIZ36024.1, AIZ36342.1, AIZ36347.1, AIZ36348.1, AIZ36349.1, AIZ36350.1, AIZ36351.1, AIZ36778.1, AIZ36779.1, AIZ36780.1, AIZ36781.1, AIZ36782.1, AIZ36783.1, AIZ36784.1, AIZ36787.1, AIZ37267.1, AIZ36860.1, AIZ36861.1, AIZ37081.1, AIZ37082.1 -> Mixed, incl. ABC-2 transporter-like, and Lysine metabolic process
AIZ35890.1, AIZ35891.1, AIZ35892.1, AIZ36342.1, AIZ36347.1, AIZ36348.1, AIZ36349.1, AIZ36350.1, AIZ36351.1, AIZ37267.1, AIZ36860.1, AIZ36861.1 -> Mixed, incl. ABC-2 transporter-like, and Peptidase C1-like family
AIZ35890.1, AIZ35891.1, AIZ35892.1, AIZ36347.1, AIZ36348.1, AIZ36349.1 -> ABC-2 transporter-like, and ABC transporter-like, ATP-binding domain
AIZ36778.1, AIZ36779.1, AIZ36780.1, AIZ36781.1, AIZ36782.1, AIZ36783.1 -> Mixed, incl. Sister chromatid cohesion, and DNA-binding HTH domain, TetR-type
AIZ37215.1, AIZ36006.1, AIZ36019.1, AIZ36561.1, AIZ36562.1, AIZ36682.1, AIZ37260.1, AIZ36700.1, AIZ36701.1, AIZ36702.1, AIZ36703.1, AIZ36704.1, AIZ36711.1, AIZ36712.1, AIZ36713.1, AIZ36714.1, AIZ36715.1, AIZ36716.1, AIZ36717.1, AIZ36718.1, AIZ36719.1, AIZ36720.1, AIZ36721.1, AIZ36722.1, AIZ36723.1, AIZ36724.1, AIZ36725.1, AIZ36726.1, AIZ36727.1, AIZ36728.1, AIZ36729.1, AIZ36730.1, AIZ36731.1, AIZ36732.1, AIZ36739.1, AIZ36740.1, AIZ36741.1, AIZ36742.1, AIZ36743.1, AIZ37140.1 -> Mixed, incl. DNA metabolic process, and ORF6N domain
AIZ36019.1, AIZ37260.1, AIZ36700.1, AIZ36701.1, AIZ36702.1, AIZ36703.1, AIZ36704.1, AIZ36711.1, AIZ36712.1, AIZ36713.1, AIZ36714.1, AIZ36715.1, AIZ36716.1, AIZ36717.1, AIZ36718.1, AIZ36719.1, AIZ36720.1, AIZ36721.1, AIZ36722.1, AIZ36723.1, AIZ36724.1, AIZ36725.1, AIZ36726.1, AIZ36727.1, AIZ36728.1, AIZ36729.1, AIZ36730.1, AIZ36731.1, AIZ36732.1, AIZ36739.1, AIZ36740.1, AIZ36741.1, AIZ36742.1, AIZ36743.1 -> Mixed, incl. Resolvase, N terminal domain, and Chromosome organization
AIZ36019.1, AIZ36704.1, AIZ36711.1, AIZ36712.1, AIZ36713.1, AIZ36714.1, AIZ36715.1, AIZ36716.1, AIZ36717.1, AIZ36718.1, AIZ36719.1, AIZ36720.1, AIZ36721.1, AIZ36722.1, AIZ36723.1, AIZ36724.1, AIZ36725.1, AIZ36726.1, AIZ36727.1, AIZ36728.1, AIZ36729.1, AIZ36730.1, AIZ36731.1, AIZ36732.1, AIZ36739.1, AIZ36740.1, AIZ36741.1, AIZ36742.1, AIZ36743.1 -> Mixed, incl. DNA metabolic process, and Sigma factor activity
AIZ36704.1, AIZ36711.1, AIZ36712.1, AIZ36713.1, AIZ36714.1, AIZ36715.1, AIZ36716.1, AIZ36717.1, AIZ36718.1, AIZ36719.1, AIZ36720.1, AIZ36721.1, AIZ36722.1, AIZ36723.1, AIZ36724.1, AIZ36725.1 -> Mostly uncharacterized, incl. DNA alkylation, and Bacterial mobilisation
AIZ36713.1, AIZ36714.1, AIZ36715.1, AIZ36717.1, AIZ36718.1, AIZ36719.1, AIZ36721.1, AIZ36722.1, AIZ36723.1, AIZ36725.1 -> Mixed, incl. DNA alkylation, and DNA topoisomerase, type IA
AIZ36715.1, AIZ36717.1, AIZ36718.1, AIZ36719.1, AIZ36721.1 -> Mixed, incl. NlpC/P60 family, and Signal
hisS, topA, ileS, proS, metG, leuS, pnp, aspS, argS, pyrG, lysS -> tRNA aminoacylation, and Glutaminase activity
AIZ36019.1, AIZ36727.1, AIZ36729.1, AIZ36730.1, AIZ36732.1, AIZ36739.1 -> Mixed, incl. ORF6N domain, and MobA/MobL protein
ileS, proS, metG, argS, lysS -> Aminoacyl-tRNA synthetase, class Ia, anticodon-binding, and Aminoacyl-tRNA editing domain
AIZ37260.1, AIZ36700.1, AIZ36701.1, AIZ36702.1, AIZ36703.1 -> Resolvase, N terminal domain, and ORF6N domain
AIZ37215.1, AIZ36006.1, AIZ36561.1, AIZ36562.1, AIZ36682.1, AIZ37140.1 -> Mixed, incl. Bacterial mobilisation, and Methyltransferase TcmP-like
AIZ35883.1, AIZ35884.1, AIZ35927.1, AIZ35937.1, AIZ35939.1, AIZ35940.1, AIZ35941.1, AIZ35973.1, AIZ36002.1, AIZ36003.1, AIZ36004.1, AIZ36005.1, AIZ36032.1, AIZ36033.1, AIZ37218.1, AIZ36158.1, AIZ36174.1, AIZ36689.1, AIZ36692.1, AIZ37277.1, AIZ37121.1, AIZ37289.1 -> Mixed, incl. SHIRT domain, and Collagen binding
AIZ35927.1, AIZ35937.1, AIZ36002.1, AIZ36003.1, AIZ36004.1, AIZ36005.1, AIZ36032.1, AIZ36033.1, AIZ37218.1, AIZ36158.1, AIZ36174.1, AIZ37289.1 -> Mixed, incl. Collagen binding, and Alpha/beta hydrolase family
AIZ36002.1, AIZ36003.1, AIZ36004.1, AIZ36005.1, AIZ36158.1 -> DNA strand exchange activity, and MobA/MobL protein
AIZ35884.1, AIZ35939.1, AIZ35940.1, AIZ35941.1, AIZ35973.1, AIZ36692.1 -> SHIRT domain, and Serine protease
AIZ36496.1, AIZ37008.1, AIZ37147.1, AIZ37148.1, AIZ37288.1, AIZ37150.1 -> Mixed, incl. LexA/Signal peptidase-like superfamily, and Sugar transmembrane transporter activity
AIZ35992.1, AIZ35995.1, AIZ35996.1, AIZ35997.1, AIZ35998.1, AIZ35999.1, AIZ36000.1, AIZ36001.1, AIZ37222.1, AIZ36067.1, AIZ36068.1, AIZ36069.1, AIZ37156.1, AIZ37157.1, AIZ37158.1, AIZ37159.1, AIZ37160.1, AIZ37161.1, AIZ37163.1, AIZ37164.1, AIZ37165.1, AIZ37166.1, AIZ37167.1, AIZ37169.1 -> Mixed, incl. Alpha/Beta hydrolase fold, and Toxin-antitoxin complex
AIZ37156.1, AIZ37157.1, AIZ37158.1, AIZ37159.1, AIZ37160.1, AIZ37161.1, AIZ37163.1, AIZ37164.1, AIZ37165.1, AIZ37166.1, AIZ37167.1, AIZ37169.1 -> Mixed, incl. Toxin-antitoxin complex, and Alpha/beta hydrolase fold
AIZ37163.1, AIZ37164.1, AIZ37165.1, AIZ37166.1, AIZ37167.1, AIZ37169.1 -> Mixed, incl. Toxin-antitoxin complex, and Arginine and proline metabolism
AIZ37156.1, AIZ37157.1, AIZ37158.1, AIZ37159.1, AIZ37160.1, AIZ37161.1 -> Mixed, incl. SpoVT-AbrB domain, and Alpha/beta hydrolase fold
AIZ35992.1, AIZ35995.1, AIZ35996.1, AIZ35997.1, AIZ35998.1, AIZ35999.1, AIZ36000.1, AIZ36001.1, AIZ37222.1, AIZ36067.1, AIZ36068.1, AIZ36069.1 -> Mostly uncharacterized, incl. Helix-turn-helix, type 11, and Methyltransferase TcmP-like
AIZ35992.1, AIZ35995.1, AIZ35996.1, AIZ35997.1, AIZ35999.1, AIZ36000.1, AIZ36001.1 -> Mixed, incl. Helix-turn-helix, type 11, and Methyltransferase TcmP-like
AIZ35998.1, AIZ37222.1, AIZ36067.1, AIZ36068.1, AIZ36069.1 -> Mixed, incl. Acetyltransferase (GNAT) family, and Carboxylic ester hydrolase activity
AIZ35902.1, AIZ35954.1, AIZ35955.1, AIZ35956.1, AIZ35979.1, AIZ35980.1, AIZ35981.1, AIZ36027.1, AIZ36028.1, AIZ36029.1, AIZ36030.1, AIZ36031.1, AIZ36159.1, AIZ36161.1, AIZ36162.1, AIZ36164.1, AIZ36188.1, AIZ37225.1, AIZ36189.1, AIZ36190.1, AIZ36191.1, AIZ36192.1, AIZ36683.1, AIZ36684.1, AIZ36685.1, AIZ36686.1, AIZ36687.1, AIZ36688.1, AIZ36804.1, AIZ36805.1 -> Mixed, incl. Type II CAAX prenyl endopeptidase Rce1-like, and Cyclic-di-AMP receptor
AIZ36188.1, AIZ37225.1, AIZ36189.1, AIZ36190.1, AIZ36191.1, AIZ36192.1, AIZ36683.1, AIZ36684.1, AIZ36685.1, AIZ36686.1, AIZ36687.1, AIZ36688.1 -> Mixed, incl. Type II CAAX prenyl endopeptidase Rce1-like, and Flavodoxin
AIZ36188.1, AIZ37225.1, AIZ36189.1, AIZ36190.1, AIZ36191.1, AIZ36192.1 -> Type II CAAX prenyl endopeptidase Rce1-like
AIZ36683.1, AIZ36684.1, AIZ36685.1, AIZ36686.1, AIZ36687.1, AIZ36688.1 -> Mixed, incl. Flavodoxin, and TRAM domain
AIZ35902.1, AIZ35954.1, AIZ35955.1, AIZ35956.1, AIZ35979.1, AIZ35980.1, AIZ35981.1, AIZ36027.1, AIZ36028.1, AIZ36029.1, AIZ36030.1, AIZ36031.1, AIZ36804.1, AIZ36805.1 -> Mixed, incl. Transcription regulator PadR, N-terminal, and Aminopeptidase
AIZ35902.1, AIZ36027.1, AIZ36028.1, AIZ36029.1, AIZ36030.1, AIZ36031.1 -> Mixed, incl. Transposition, and Integrase, catalytic core
AIZ35954.1, AIZ35955.1, AIZ35956.1, AIZ35979.1, AIZ35980.1, AIZ35981.1 -> Mixed, incl. Transcription regulator PadR, N-terminal, and Peptidase M18
AIZ35888.1, AIZ35889.1, AIZ36020.1, AIZ36021.1, AIZ36022.1, AIZ37216.1, AIZ36557.1, AIZ36559.1, AIZ36847.1, AIZ36848.1, AIZ36849.1, AIZ37015.1, AIZ37016.1, AIZ37017.1, AIZ37018.1, AIZ37019.1, AIZ37020.1, AIZ37073.1, AIZ37074.1, AIZ37283.1, AIZ37075.1, AIZ37284.1, AIZ37078.1, AIZ37285.1 -> Mixed, incl. DNA modification, and L-serine ammonia-lyase activity
AIZ35888.1, AIZ35889.1, AIZ37015.1, AIZ37016.1, AIZ37017.1, AIZ37018.1, AIZ37019.1, AIZ37020.1, AIZ37073.1, AIZ37074.1, AIZ37283.1, AIZ37075.1, AIZ37284.1, AIZ37078.1, AIZ37285.1 -> Mixed, incl. DNA modification, and L-serine ammonia-lyase activity
AIZ37073.1, AIZ37074.1, AIZ37283.1, AIZ37075.1, AIZ37284.1, AIZ37078.1, AIZ37285.1 -> Mixed, incl. DNA modification, and Organelle lumen
AIZ37015.1, AIZ37016.1, AIZ37017.1, AIZ37018.1, AIZ37019.1 -> L-serine ammonia-lyase activity, and Redoxin
AIZ36557.1, AIZ36559.1, AIZ36847.1, AIZ36848.1, AIZ36849.1 -> DNA modification
